# Flagellar assembly - Clostridium novyi
KEGG pathway cno02040
Organism: Clostridium novyi (Prokaryotes > Bacteria > Clostridia > Clostridium)
Derived from the reference map by orthology, which does not show that the pathway is active here.
Class: Cellular Processes > Cell motility

Genes
  fliE (NT01CX_1901): flagellar hook-basal body complex protein (FliE) [K02408]
  fliF (NT01CX_1902): flagellar M-ring protein FliF [K02409]
  fliG (NT01CX_1903): flagellar motor switch protein FliG [K02410]
  NT01CX_1904: putative fliH protein [K02411]
  NT01CX_1905: flagellum-specific ATP synthase [K02412; EC 7.4.2.8]
  NT01CX_1906: flagellar protein fliJ [K02413]
  NT01CX_1907: putative flagellar hook-length control protein [K02414]
  NT01CX_1914: flagellar protein FliL [K02415]
  fliM (NT01CX_1868): flagellar motor switch protein FliM [K02416]
  NT01CX_1869: flagellar switch protein FliY, contains CheC-like domain [K02417]
  NT01CX_1915: flagellar biosynthesis protein FliZ [K02418]
  NT01CX_1916: flagellar biosynthetic protein fliP [K02419]
  fliQ (NT01CX_1917): flagellar biosynthetic protein FliQ [K02420]
  flhA (NT01CX_1919): flagellar biosynthesis protein FlhA [K02400]
  NT01CX_1918: flagellar biosynthetic protein FlhB [K13820]
  flgB (NT01CX_1899): flagellar basal-body rod protein FlgB [K02387]
  flgC (NT01CX_1900): flagellar basal-body rod protein FlgC [K02388]
  flgD (NT01CX_1908): flagellar hook assembly protein FlgD [K02389]
  flgE (NT01CX_1910): flagellar basal-body rod protein FlgG [K02390]
  flgG (NT01CX_1926): flagellar basal-body rod protein FlgG [K02391]
  NT01CX_1927: flagellar basal-body rod protein FlgG [K02392]
  NT01CX_1872: flagellar hook-associated protein 1 [K02396]
  NT01CX_1873: flagellar hook-associated protein 3, putative [K02397]
  fliC (NT01CX_1881): flagellin protein FliA(A) [K02406]
  fliC (NT01CX_1882): flagellin protein FliB(A) [K02406]
  NT01CX_1897: flagellin [K02406]
  NT01CX_1898: flagellin [K02406]
  NT01CX_1879: flagellar cap protein fliD [K02407]
  fliS (NT01CX_1878): flagellar protein FliS [K02422]
  motA (NT01CX_1912): chemotaxis motA protein [K02556]
  NT01CX_1913: chemotaxis motB protein [K02557]
  NT01CX_1870: regulator of flagellin synthesis, FLGM [K02398]
  NT01CX_0037: RNA polymerase sigma-70 factor [K03086]
  rpoN (NT01CX_1402): RNA polymerase sigma-54 factor [K03092]
  NT01CX_1923: RNA polymerase sigma factor for flagellar operon fliA [K02405]
